PWY-8440 in Hypericibacter adhaerens
Subsystem of Hypericibacter-adhaerens (paromita98/RECONSTRUCTION-OF-GENOME-SCALE-METABOLIC-MODEL), a genome-scale metabolic model of Hypericibacter adhaerens. It holds 16 reactions and 3 genes.

1. Adenosine:phosphate alpha-D-ribosyltransferase (rxn01138_c0), EC 2.4.2.1
   Phosphate + Adenosine ⇌ Adenine + Ribose 1-phosphate  (cytosol)

2. Deoxyadenosine:orthophosphate ribosyltransferase (rxn01859_c0), EC 2.4.2.1
   Phosphate + Deoxyadenosine ⇌ Adenine + deoxyribose-1-phosphate  (cytosol)

3. Deoxyguanosine:orthophosphate ribosyltransferase (rxn01446_c0), EC 2.4.2.1
   Phosphate + Deoxyguanosine ⇌ Guanine + deoxyribose-1-phosphate  (cytosol)

4. guanosine:phosphate alpha-D-ribosyltransferase (rxn01548_c0), EC 2.4.2.1
   Phosphate + Guanosine ⇌ Ribose 1-phosphate + Guanine  (cytosol)

5. inosine:phosphate alpha-D-ribosyltransferase (rxn01358_c0), EC 2.4.2.1
   Phosphate + Inosine ⇌ Ribose 1-phosphate + HYXN  (cytosol)

6. Deoxyinosine:orthophosphate ribosyltransferase (rxn01985_c0), EC 2.4.2.1
   Phosphate + Deoxyinosine ⇌ HYXN + deoxyribose-1-phosphate  (cytosol)

7. deoxyuridine:orthophosphate 2-deoxy-D-ribosyltransferase (rxn01799_c0), EC 2.4.2.1
   Phosphate + Deoxyuridine ⇌ Uracil + deoxyribose-1-phosphate  (cytosol)

8. purine-nucleoside:phosphate ribosyltransferase (rxn01684_c0), EC 2.4.2.1
   Phosphate + Nebularine ⇌ Ribose 1-phosphate + Purine  (cytosol)

9. 1,2-Ethanediol:NAD+ oxidoreductase (rxn01305_c0), EC 1.1.1.77
   NAD + 1,2-Ethanediol ⇌ H+ + NADH + Glycolaldehyde  (cytosol)

10. Propane-1,2-diol:NAD+ oxidoreductase (rxn01615_c0), EC 1.1.1.77
   NAD + 1,2-Propanediol ⇌ H+ + NADH + L-Lactaldehyde  (cytosol)

11. L-Fuculose-1-phosphate lactaldehyde-lyase (rxn01620_c0), EC 4.1.2.17
   L-Fuculose1-phosphate ⇌ Glycerone-phosphate + L-Lactaldehyde  (cytosol)
   Genes: NZ_CP042582_1_1165964_1165323 or NZ_CP042582_1_356734_356123 or NZ_CP042582_1_4609397_4608690

12. (S)-Propane-1,2-diol:NAD+ oxidoreductase (rxn15317_c0), EC 1.1.1.77
   NAD + (2S)-propane-1,2-diol ⇌ H+ + NADH + L-Lactaldehyde  (cytosol)

13. N-Ribosylnicotinamide:orthophosphate ribosyltransferase (rxn01646_c0), EC 2.4.2.1
   Phosphate + N-Ribosylnicotinamide → H+ + Nicotinamide + Ribose 1-phosphate  (cytosol)

14. Nicotinate D-ribonucleoside:orthophosphate ribosyltransferase (rxn01647_c0), EC 2.4.2.1
   Phosphate + Nicotinate D-ribonucleoside → H+ + Ribose 1-phosphate + Niacin  (cytosol)

15. Xanthosine:orthophosphate ribosyltransferase (rxn01649_c0), EC 2.4.2.1
   Phosphate + Xanthosine → Ribose 1-phosphate + XAN  (cytosol)

16. (R)-Propane-1,2-diol:NAD+ oxidoreductase (rxn02209_c0), EC 1.1.1.77
   NAD + (R)-1,2-Propanediol ⇌ H+ + NADH + D-Lactaldehyde  (cytosol)